Organism: Acinetobacter pittii PHEA-2. Proteins placed by automatic annotation (unreviewed entries).

Sub-pathway: L-leucine from 3-methyl-2-oxobutanoate
Step 1 of 4: 2-isopropylmalate synthase (EC 2.3.3.13). Genes: leuA (BDGL_003385, F0KM59)
  3-methyl-2-oxobutanoate + acetyl-CoA + H2O = (2S)-2-isopropylmalate + CoA + H(+) [RHEA:21524]
Step 2 of 4: 3-isopropylmalate dehydratase (EC 4.2.1.33). Genes: leuC (BDGL_003327, F0KM01), leuD (BDGL_003328, F0KM02)
  (2R,3S)-3-isopropylmalate = (2S)-2-isopropylmalate [RHEA:32287]
Step 3 of 4: 3-isopropylmalate dehydrogenase (EC 1.1.1.85). Genes: leuB (BDGL_003330, F0KM04)
  (2R,3S)-3-isopropylmalate + NAD(+) = 4-methyl-2-oxopentanoate + CO2 + NADH [RHEA:32271]
Step 4 of 4: branched-chain-amino-acid transaminase (EC 2.6.1.42). Genes: ilvE (BDGL_002369, F0KNY0)
  L-valine + 2-oxoglutarate = 3-methyl-2-oxobutanoate + L-glutamate [RHEA:24813]
  L-leucine + 2-oxoglutarate = 4-methyl-2-oxopentanoate + L-glutamate [RHEA:18321]
  L-isoleucine + 2-oxoglutarate = (S)-3-methyl-2-oxopentanoate + L-glutamate [RHEA:24801]

Pathway: L-leucine biosynthesis (amino-acid biosynthesis) in Acinetobacter pittii PHEA-2.
